tetrahydrofolate biosynthesis II

Organism: Prunus avium
Source: SweetcherryCyc enzyme list, placed on PMN pathways by enzyme name (computationally predicted pathway/genome database)

Identifier: PWY-3742
Pathway class: Folate Biosynthesis
Evidence in the reference record: computational

Summary (from the reference record of this pathway):
General information: Tetrahydrofolate (vitamin B9) and its derivatives, commonly termed folates, are vital cofactors for enzymes mediating one-carbon-transfer reactions [PMID 9190084] [PMID 10785666]. Folates are involved in a wide range of key metabolic functions including the biosynthesis of methionine, purines, thymidylate and panthotenate. In plants folates are also involved in photorespiration, amino acid metabolism and chloroplastic protein biosynthesis [PMID 11960743] [PMID 12644692]. The fluxes through C1 pathways mediated by folates are especially high for methylated compounds such as the secondary metabolites lignin, alkaloids and betaines and for primary metabolites such as choline, pectine and chlorophyll [PMID 11337394]. Although the biosynthetic steps in microbial folate biosynthesis essentially mirror the plant variant several differences are noteworthy. In contrast to the bacteria pathway (superpathway of tetrahydrofolate biosynthesis and salvage) which predominantly takes place in the cytosol, the plant variant of tetrahydrofolate biosynthesis is split between three subcellular compartments [PMID 11960743]. Several plant enzymes involved in the tetrahydrofolate biosynthesis differ from their microbial counterparts with regard to functionality, regulation and composition [PMID 9190084] [PMID 14745019] [PMID 15500462]. Plants prefer the polyglutamylated forms of folates (compare folate polyglutamylation, folate polyglutamylation II) since the turnover rate of those compounds is markedly increased [PMID 9190084] and meets the high demands for folates as observed in plants [PMID 11960743]. In addition the conjugated forms of folate facilitate the retention of the vitamin within the cell and its subcellular compartments [PMID 1916088]. Bacteria, fungi, and plants synthesize folates de novo, but humans are unable to synthesize folate and need a dietary supply. Lack of folate is the most serious vitamin deficiency decease for humans and results in reduced DNA synthesis and cell division rate. Folates are, to a varying degree, all unstable, due to the oxidative cleavage into pteridine and pPABA glutamate moieties which is additionally promoted by light. The high demand for folate in fundamental metabolic processes and their chemical susceptibility to oxygen and light may be part of the difficulties to prevent folate deficiency even in highly developed countries and has aroused intensive research to genetically engineer the folate biosynthetic pathway. Special information: Folates are tripartite molecules and are made up of pterin, p-aminobenzoate (pABA) and glutamate moieties. In plants the pterin moiety is formed from GTP in the cytosol, which couples to pABA (synthesized in plastids) in mitochondria followed by subsequent glutamylation and reduction steps which may take place in cytosol, mitochondria and plastids [PMID 11960743] [PMID 11752472]. The one-carbon units are either attached to the N-5 of the pterin moiety, to the N-10 of the pAPA moiety or are brigded in between those two (e.g. 5,10-methenyl or methylene-THF). Increased efforts in research to unravel the plant folate biosynthesis have recently resulted in the cloning of the missing plant enzymes - aminodeoxychorismate synthase (ADCS) [PMID 14745019], aminodeoxychorismate lyase (ADC lyase) [PMID 15500462] and dihydroneopterin aldolase (DHN aldolase) [PMID 15107504] [PMID 15165863]completing the enzymatic steps in folate biosynthesis. In the pABA branch a reaction unique to plants has been identified, which reversibly converts pABA to its glucose ester by a cytosolic glucosyltransferase. It has been shown that most of the pAPA in plants exists as glucose ester. Although the physiological function of this reaction remains to be elucidated the glucose ester was proposed to be involved in storage and transportation processes of pAPA [PMID 12668665]. The complete set of folate enzymes is only present in mitochondria. However, the recent discovery that folylpolyglutamate synthases are present in cytosol, mitochondria and plastids with each of them encoded by a different gene in Arabidopsis thaliana [PMID 11752472] points to the fact that at least parts of the pathway can be carried out independently in those compartments. Interestingly, the enzyme hydrolyzing the polyglutamylated folates (γ-glutamyl hydrolase) has been found to be an extracellular enzyme in plants [PMID 8912628]. Consequently, the transport and exact conversion of folates and their derivatives within the different cell compartments and their regulation pattern remains to be clarified before successfully attempting the endeavor to genetically engineer this pathway.

Reactions in order:
1. GTP + H2O => H+ + formate + 7,8-dihydroneopterin 3'-triphosphate (EC 3.5.4.16; GTP-CYCLOHYDRO-I-RXN)
   enzyme: GTP cyclohydrolase I, encoded by PAV_SC0000558.1_G500.1.MK
2. 7,8-dihydroneopterin 3'-triphosphate + H2O => H+ + 7,8-dihydroneopterin 3'-phosphate + diphosphate (EC 3.6.1.67; H2NEOPTERINP3PYROPHOSPHOHYDRO-RXN)
   enzyme: dihydroneopterin triphosphate diphosphatase, encoded by PAV_SC0000588.1_G840.1.MK
3. 7,8-dihydroneopterin 3'-phosphate + H2O => D-erythro-7,8-dihydroneopterin + phosphate (EC 3.6.1; DIHYDRONEOPTERIN-MONO-P-DEPHOS-RXN)
   no enzyme is linked to this step in the database
4. D-erythro-7,8-dihydroneopterin => glycolaldehyde + 6-(hydroxymethyl)-7,8-dihydropterin (EC 4.1.2.25; H2NEOPTERINALDOL-RXN)
   enzyme: dihydroneopterin aldolase, encoded by PAV_SC0000440.1_G280.1.MK
5. 6-(hydroxymethyl)-7,8-dihydropterin + ATP => H+ + (7,8-dihydropterin-6-yl)methyl diphosphate + AMP (EC 2.7.6.3; H2PTERIDINEPYROPHOSPHOKIN-RXN)
   enzyme: 2-amino-4-hydroxy-6-hydroxymethyldihydropteridine diphosphokinase, encoded by PAV_SC0009719.1_G010.1.MK, PAV_SC0001106.1_G160.1.MK
6. chorismate + L-glutamine => 4-amino-4-deoxychorismate + L-glutamate (EC 2.6.1.85; PABASYN-RXN)
   enzyme: 4-amino-4-deoxychorismate synthase, encoded by PAV_SC0000084.1_G180.1.MK
7. 4-amino-4-deoxychorismate => H+ + 4-aminobenzoate + pyruvate (EC 4.1.3.38; ADCLY-RXN)
   enzyme: aminodeoxychorismate lyase, encoded by PAV_SC0000789.1_G090.1.MK, PAV_SC0000800.1_G1090.1.MK, PAV_SC0003492.1_G170.1.MK
8. (7,8-dihydropterin-6-yl)methyl diphosphate + 4-aminobenzoate => 7,8-dihydropteroate + diphosphate (EC 2.5.1.15; H2PTEROATESYNTH-RXN)
   enzyme: dihydropteroate synthase, encoded by PAV_SC0009719.1_G010.1.MK, PAV_SC0001106.1_G160.1.MK
   follows step 5
9. L-glutamate + 7,8-dihydropteroate + ATP => H+ + 7,8-dihydrofolate monoglutamate + phosphate + ADP (EC 6.3.2.12; DIHYDROFOLATESYNTH-RXN)
   enzyme: dihydrofolate synthetase, encoded by PAV_SC0001335.1_G580.1.MK
10. a 7,8-dihydrofolate + NADPH + H+ => a tetrahydrofolate + NADP+ (EC 1.5.1.3; DIHYDROFOLATEREDUCT-RXN)
   enzyme: dihydrofolate reductase, encoded by PAV_SC0000815.1_G010.1.MK, PAV_SC0001518.1_G040.1.MK, PAV_SC0000257.1_G710.1.MK
11. a tetrahydrofolate + L-glutamate + ATP => a tetrahydrofolate + ADP + phosphate (EC 6.3.2.17; FOLYLPOLYGLUTAMATESYNTH-RXN)
   enzyme: folylpoly-alpha-glutamate synthetase, encoded by PAV_SC0001869.1_G830.1.MK, PAV_SC0000554.1_G260.1.MK
12. 5,6,7,8-tetrahydrofolate + L-glutamate + ATP => 2 H+ + THF-L-glutamate + ADP + phosphate (EC 6.3.2.17; RXN-6102)
   enzyme: Tetrahydrofolate synthase, encoded by PAV_SC0001869.1_G830.1.MK, PAV_SC0000554.1_G260.1.MK
   follows step 10
13. UDP-α-D-glucose + 4-aminobenzoate => p-aminobenzoate-β-D-glucopyranosyl ester + UDP (RXN-6142)
   no enzyme is linked to this step in the database
   follows step 7
14. a 5,10-methenyltetrahydrofolate + H2O <=> an N10-formyltetrahydrofolate + H+ (EC 3.5.4.9; METHENYLTHFCYCLOHYDRO-RXN)
   enzyme: methenyltetrahydrofolate cyclohydrolase, encoded by PAV_SC0000675.1_G370.1.MK, PAV_SC0000848.1_G780.1.MK, PAV_SC0000977.1_G540.1.MK, PAV_SC0000977.1_G620.1.MK, PAV_SC0001699.1_G500.1.MK, PAV_SC0004467.1_G140.1.MK
15. an N10-formyltetrahydrofolate + ADP + phosphate <=> a tetrahydrofolate + ATP + formate (EC 6.3.4.3; FORMATETHFLIG-RXN)
   enzyme: formate:tetrahydropteroylpolyglutamate ligase, encoded by PAV_SC0000909.1_G240.1.MK, PAV_SC0000909.1_G250.1.MK

Genes (23): PAV_SC0000558.1_G500.1.MK, NUDX1, PAV_SC0000440.1_G280.1.MK, PAV_SC0009719.1_G010.1.MK, PAV_SC0001106.1_G160.1.MK, PAV_SC0000084.1_G180.1.MK, PAV_SC0000789.1_G090.1.MK, PAV_SC0000800.1_G1090.1.MK, PAV_SC0003492.1_G170.1.MK, PAV_SC0001335.1_G580.1.MK, PAV_SC0000815.1_G010.1.MK, PAV_SC0001518.1_G040.1.MK, PAV_SC0000257.1_G710.1.MK, PAV_SC0001869.1_G830.1.MK, DFB, PAV_SC0000675.1_G370.1.MK, PAV_SC0000848.1_G780.1.MK, PAV_SC0000977.1_G540.1.MK, PAV_SC0000977.1_G620.1.MK, PAV_SC0001699.1_G500.1.MK, PAV_SC0004467.1_G140.1.MK, PAV_SC0000909.1_G240.1.MK, PAV_SC0000909.1_G250.1.MK
